TCA cycle in Streptomyces lincolnensis NRRL 2936
Subsystem of EMBL GEMs Streptomyces lincolnensis NRRL 2936, a genome-scale metabolic model of Streptomyces lincolnensis NRRL 2936. It holds 4 reactions and 5 genes.
The model file names no subsystems; reactions are grouped by the subsystem or pathway that their identifiers have in BiGG, VMH, KEGG or MetaCyc, so a group may be only a fragment of its pathway.

reaction | equation | compartment | EC | gene rule | PMID
2-oxoglutarate synthase (rev) | 2-Oxoglutarate + CoA + H+ + Oxidized ferredoxin -> CO2 + Succinyl-CoA + Reduced ferredoxin | cytosol | 1.2.7.3 | - | -
Pyruvate carboxylase | ATP + Bicarbonate + Pyruvate -> ADP + H+ + Oxaloacetate + Phosphate | cytosol | 6.4.1.1 | SLINC_RS06565 or dut | -
Pyruvate dehydrogenase (dihydrolipoamide dehydrogenase) reversible | NAD+ + Dihydrolipoamide -> H+ + NADH + Lipoamide | cytosol | 1.8.1.4 | lpdA or lpdA or (SLINC_RS28260 and SLINC_RS40060) | -
Oxoglutarate dehydrogenase (lipoamide) | 2-Oxoglutarate + H+ + Lipoamide <-> CO2 + S Succinyldihydrolipoamide | cytosol | 1.2.4.2 | - | -

Genes: SLINC_RS06565, dut, lpdA, SLINC_RS28260, SLINC_RS40060